Drug metabolism - cytochrome P450 in unclassified Lachnoclostridium (metagenomic species pangenome msp_0780)
Subsystem of Gut microbiome atlas model msp_0780, a genome-scale metabolic model of unclassified Lachnoclostridium (metagenomic species pangenome msp_0780). It holds 3 reactions.
The model file names no subsystems; reactions are grouped by the subsystem or pathway that their identifiers have in BiGG, VMH, KEGG or MetaCyc, so a group may be only a fragment of its pathway.

1. alcophosphamide:NAD+ oxidoreductase, EC 1.1.1.1
   NADH + H+ + Aldophosphamide <-> NAD + Alcophosphamide  (cytosol)

2. 2-phenyl-1,3-propanediol monocarbamate:NAD+ oxidoreductase, EC 1.1.1.1
   NADH + H+ + 3-Carbamoyl-2-phenylpropionaldehyde -> NAD + 2-Phenyl-1,3-propanediol monocarbamate  (cytosol)

3. 4-hydroxy-5-phenyltetrahydro-1,3-oxazin-2-one:NAD+ oxidoreductase, EC 1.1.1.1
   NADH + H+ + 5-Phenyl-1,3-oxazinane-2,4-dione -> NAD + 4-Hydroxy-5-phenyltetrahydro-1,3-oxazin-2-one  (cytosol)